One subsystem of EMBL GEMs Cupriavidus pauculus KF709, a genome-scale metabolic model of Cupriavidus pauculus KF709: 25 reactions and 21 genes.
The model file names no subsystems; reactions are grouped by the subsystem or pathway that their identifiers have in BiGG, VMH, KEGG or MetaCyc, so a group may be only a fragment of its pathway.

- H2O + Two disacharide linked murein units, pentapeptide crosslinked tetrapeptide (A2pm->D-ala) (middle of chain) => Two linked disacharide pentapeptide and tetrapeptide murein units (uncrosslinked, middle of chain) in the periplasm. Murein D,D-endopeptidase (murein5px4p) (periplasm), encoded by WP_061954924.1 or WP_099047650.1.
- H2O + Three disacharide linked murein units (tetrapeptide crosslinked tetrapeptide (A2pm->D-ala) & tetrapeptide corsslinked tetrapeptide (A2pm->D-ala)) (middle of chain) => Three disacharide linked murein units (tetrapeptide crosslinked tetrapeptide (A2pm->D-ala), one uncrosslinked tetrapaptide) (middle of chain) in the periplasm. Murein D,D-endopeptidase (murein4px4px4p) (periplasm), encoded by WP_061954924.1 or WP_099047650.1.
- Three disacharide linked murein units (tetrapeptide crosslinked tetrapeptide (A2pm->D-ala), one uncrosslinked tetrapaptide) (middle of chain) => N-Acetyl-D-glucosamine(anhydrous)N-Acetylmuramyl-tetrapeptide + Two disacharide linked murein units, tetrapeptide corsslinked tetrapeptide (A2pm->D-ala) (middle of chain) in the periplasm. Murein lytic transglycosylase (murein4px4p4p) (periplasm), encoded by WP_061952974.1 or WP_061956221.1 or K8O84_RS03770 or WP_061957605.1 or WP_061958890.1 or WP_084003945.1.
- N-Acetyl-D-glucosamine(anhydrous)N-Acetylmuramyl-tetrapeptide [periplasm] + H+ [periplasm] => N-Acetyl-D-glucosamine(anhydrous)N-Acetylmuramyl-tetrapeptide [cytosol] + H+ [cytosol]. GlcNAc-anhMurNAc tetrapeptide transport in via proton symport (periplasm), encoded by WP_061956273.1.
- N-Acetyl-D-glucosamine(anhydrous)N-Acetylmuramyl-tetrapeptide + H2O => L-alanine-D-glutamate-meso-2,6-diaminoheptanedioate-D-alanine + N-Acetyl-D-glucosamine(anhydrous)N-Acetylmuramic acid in the cytosol. N-Acetyl-D-glucosamine(anhydrous)N-Acetylmuramyl-tetrapeptide amidase, encoded by WP_061955352.1.
- L-alanine-D-glutamate-meso-2,6-diaminoheptanedioate-D-alanine + ATP + UDP-N-acetylmuramate => ADP + H+ + Phosphate + UDP-N-acetylmuramoyl-L-alanyl-D-gamma-glutamyl-meso-2,6-diaminopimelate-D-alanine in the cytosol. UDP-N-acetylmuramate:L-alanyl-gamma-D-glutamyl-meso-diaminopimelate-D-alanine ligase, encoded by WP_061955397.1.
- H2O + UDP-N-acetylmuramoyl-L-alanyl-D-gamma-glutamyl-meso-2,6-diaminopimelate-D-alanine => D-Alanine + UDP-N-acetylmuramoyl-L-alanyl-D-gamma-glutamyl-meso-2,6-diaminopimelate in the cytosol. UDP-N-acetylmuramoyl-L-alanyl-D-gamma-glutamyl-meso-2,6-diaminopimelate-D-alanine L,D-carboxypeptidase, no gene assigned.
- N-Acetyl-D-glucosamine(anhydrous)N-Acetylmuramic acid + H2O => N-Acetyl-D-glucosamine + 1,6-anhydrous-N-Acetylmuramate in the cytosol. N-Acetyl-D-glucosamine(anhydrous)N-Acetylmuramyl beta -1,4-N-acetylglucosaminidase, encoded by nagZ.
- N-Acetyl-D-glucosamine + ATP => N-Acetyl-D-glucosamine 6-phosphate + ADP + H+ in the cytosol. N-acetylglucosamine kinase (EC 2.7.1.59), no gene assigned.
- 1,6-anhydrous-N-Acetylmuramate + ATP + H2O => N-acetylmuramate 6-phosphate + ADP + H+ in the cytosol. 1,6-anhydrous-N-Acetylmuramate kinase, encoded by WP_061954755.1.
- N-Acetyl-D-glucosamine(anhydrous)N-Acetylmuramyl-tetrapeptide + H2O => N-Acetyl-D-glucosamine + 1,6-anhydrous-N-Acetylmuramyl-tetrapeptide in the cytosol. N-Acetyl-D-glucosamine(anhydrous)N-Acetylmuramyl-tetrapeptide beta -1,4-N-acetylglucosaminidase, encoded by nagZ.
- 1,6-anhydrous-N-Acetylmuramyl-tetrapeptide + H2O => L-alanine-D-glutamate-meso-2,6-diaminoheptanedioate-D-alanine + 1,6-anhydrous-N-Acetylmuramate in the cytosol. Anhydrous-N-Acetylmuramyl-tetrapeptide amidase, encoded by WP_061955352.1.
- H2O + Two disacharide linked murein units, tetrapeptide corsslinked tetrapeptide (A2pm->D-ala) (middle of chain) => Two linked disacharide tetrapeptide murein units (uncrosslinked, middle of chain) in the periplasm. Murein D,D-endopeptidase (murein4px4p) (periplasm), encoded by WP_061954924.1 or WP_099047650.1.
- Two linked disacharide tetrapeptide murein units (uncrosslinked, middle of chain) => 2 N-Acetyl-D-glucosamine(anhydrous)N-Acetylmuramyl-tetrapeptide in the periplasm. Murein lytic transglycosylase (murein4p4p) (periplasm), encoded by WP_061952974.1 or WP_061956221.1 or K8O84_RS03770 or WP_061957605.1 or WP_061958890.1 or WP_084003945.1.
- H2O + Two disacharide linked murein units, tripeptide crosslinked tripeptide (A2pm->A2pm) (middle of chain) => Two linked disacharide tripeptide murein units (uncrosslinked, middle of chain) in the periplasm. Murein L,D-endopeptidase (murein3px3p) (periplasm), encoded by K8O84_RS11300 or WP_061954885.1 or WP_061955290.1 or K8O84_RS10595 or WP_061957266.1 or K8O84_RS00395 or WP_084004065.1.
- Two linked disacharide tripeptide murein units (uncrosslinked, middle of chain) => 2 N-Acetyl-D-glucosamine(anhydrous)N-Acetylmuramyl-tripeptide in the periplasm. Murein lytic transglycosylase (murein3p3p) (periplasm), encoded by WP_061952974.1 or WP_061956221.1 or K8O84_RS03770 or WP_061957605.1 or WP_061958890.1 or WP_084003945.1.
- N-Acetyl-D-glucosamine(anhydrous)N-Acetylmuramyl-tripeptide + H2O => L-alanine-D-glutamate-meso-2,6-diaminoheptanedioate + N-Acetyl-D-glucosamine(anhydrous)N-Acetylmuramic acid in the periplasm. N-Acetyl-D-glucosamine(anhydrous)N-Acetylmuramyl-tripeptide amidase (periplasm), encoded by K8O84_RS11850.
- N-Acetyl-D-glucosamine(anhydrous)N-Acetylmuramic acid [periplasm] + H+ [periplasm] => N-Acetyl-D-glucosamine(anhydrous)N-Acetylmuramic acid [cytosol] + H+ [cytosol]. GlcNAc-anhMurNAc transport in via proton symport (periplasm), encoded by WP_061956273.1.
- N-Acetyl-D-glucosamine(anhydrous)N-Acetylmuramyl-tripeptide [periplasm] + H+ [periplasm] => N-Acetyl-D-glucosamine(anhydrous)N-Acetylmuramyl-tripeptide [cytosol] + H+ [cytosol]. GlcNAc-anhMurNAc tripeptide transport in via proton symport (periplasm), encoded by WP_061956273.1.
- N-Acetyl-D-glucosamine(anhydrous)N-Acetylmuramyl-tripeptide + H2O => L-alanine-D-glutamate-meso-2,6-diaminoheptanedioate + N-Acetyl-D-glucosamine(anhydrous)N-Acetylmuramic acid in the cytosol. N-Acetyl-D-glucosamine(anhydrous)N-Acetylmuramyl-tripeptide amidase, encoded by WP_061955352.1.
- L-alanine-D-glutamate-meso-2,6-diaminoheptanedioate + ATP + UDP-N-acetylmuramate => ADP + H+ + Phosphate + UDP-N-acetylmuramoyl-L-alanyl-D-gamma-glutamyl-meso-2,6-diaminopimelate in the cytosol. UDP-N-acetylmuramate:L-alanyl-gamma-D-glutamyl-meso-diaminopimelate ligase, encoded by WP_061955397.1.
- N-Acetyl-D-glucosamine(anhydrous)N-Acetylmuramyl-tripeptide + H2O => N-Acetyl-D-glucosamine + 1,6-anhydrous-N-Acetylmuramyl-tripeptide in the cytosol. N-Acetyl-D-glucosamine(anhydrous)N-Acetylmuramyl-tripeptide beta -1,4-N-acetylglucosaminidase, encoded by nagZ.
- 1,6-anhydrous-N-Acetylmuramyl-tripeptide + H2O => L-alanine-D-glutamate-meso-2,6-diaminoheptanedioate + 1,6-anhydrous-N-Acetylmuramate in the cytosol. Anhydrous-N-Acetylmuramyl-tripeptide amidase, encoded by WP_061955352.1.
- H2O + Two disacharide linked murein units, pentapeptide corsslinked tripeptide (A2pm->A2pm) (middle of chain) => Two linked disacharide pentapeptide and tripeptide murein units (uncrosslinked, middle of chain) in the periplasm. Murein L,D-endopeptidase (murein5px3p) (periplasm), encoded by K8O84_RS11300 or WP_061954885.1 or WP_061955290.1 or K8O84_RS10595 or WP_061957266.1 or K8O84_RS00395 or WP_084004065.1.
- Two linked disacharide tetrapeptide and tripeptide murein units (uncrosslinked, middle of chain) => N-Acetyl-D-glucosamine(anhydrous)N-Acetylmuramyl-tripeptide + N-Acetyl-D-glucosamine(anhydrous)N-Acetylmuramyl-tetrapeptide in the periplasm. Murein lytic transglycosylase (murein4p3p) (periplasm), encoded by WP_061952974.1 or WP_061956221.1 or K8O84_RS03770 or WP_061957605.1 or WP_061958890.1 or WP_084003945.1.

Genes: WP_061955352.1, K8O84_RS11850, nagZ, WP_061956273.1, WP_061954755.1, WP_061954924.1, WP_099047650.1, K8O84_RS11300, WP_061954885.1, WP_061955290.1, K8O84_RS10595, WP_061957266.1, K8O84_RS00395, WP_084004065.1, WP_061952974.1, WP_061956221.1, K8O84_RS03770, WP_061957605.1, WP_061958890.1, WP_084003945.1, WP_061955397.1

Subsystem: Murein Recycling